A KEGG organism pathway
Organism: Candidatus Methylomirabilis oxygeniifera (Prokaryotes > Bacteria > Bacteria incertae sedis > Methylomirabilis)
Derived from the reference map by orthology, which does not show that the pathway is active here.

Reaction sequence 1
1. Pantothenate => D-4'-Phosphopantothenate. ATP + Pantothenate <=> ADP + D-4'-Phosphopantothenate (R03018, EC 2.7.1.33). Catalysed by type III pantothenate kinase: coaX (DAMO_0664).
2. D-4'-Phosphopantothenate => (R)-4'-Phosphopantothenoyl-L-cysteine. CTP + D-4'-Phosphopantothenate + L-Cysteine <=> CMP + Diphosphate + (R)-4'-Phosphopantothenoyl-L-cysteine (R04231, EC 6.3.2.5). Catalysed by phosphopantothenoylcysteine decarboxylase / phosphopantothenate---cysteine ligase: coaBC (DAMO_2418).
3. (R)-4'-Phosphopantothenoyl-L-cysteine => Pantetheine 4'-phosphate. (R)-4'-Phosphopantothenoyl-L-cysteine <=> Pantetheine 4'-phosphate + CO2 (R03269, EC 4.1.1.36). Catalysed by phosphopantothenoylcysteine decarboxylase / phosphopantothenate---cysteine ligase: coaBC.
4. Pantetheine 4'-phosphate <=> Dephospho-CoA. ATP + Pantetheine 4'-phosphate <=> Diphosphate + Dephospho-CoA (R03035, EC 2.7.7.3). Catalysed by pantetheine-phosphate adenylyltransferase: coaD (DAMO_1389).
5. Dephospho-CoA => CoA. ATP + Dephospho-CoA <=> ADP + CoA (R00130, EC 2.7.1.24). Catalysed by dephospho-CoA kinase: coaE (DAMO_2252).

Reaction sequence 2 (genes listed for only part of it)
1. L-Valine <=> 3-Methyl-2-oxobutanoic acid. L-Valine + 2-Oxoglutarate <=> 3-Methyl-2-oxobutanoic acid + L-Glutamate (R01214, EC 2.6.1.42). Catalysed by branched-chain amino acid aminotransferase: DAMO_2145, ilvE (DAMO_2785).
2. 3-Methyl-2-oxobutanoic acid => 2-Dehydropantoate. 5,10-Methylenetetrahydrofolate + 3-Methyl-2-oxobutanoic acid + H2O <=> Tetrahydrofolate + 2-Dehydropantoate (R01226, EC 2.1.2.11). Catalysed by 3-methyl-2-oxobutanoate hydroxymethyltransferase: panB (DAMO_2310).
3. 2-Dehydropantoate <=> (R)-Pantoate. (R)-Pantoate + NADP+ <=> 2-Dehydropantoate + NADPH + H+ (R02472, EC 1.1.1.169). Catalysed by 2-dehydropantoate 2-reductase: DAMO_3119.
4. New starting compound: L-Aspartate => beta-Alanine. Reaction R00489. No gene is listed for this step.
5. (R)-Pantoate + beta-Alanine => Pantothenate. ATP + (R)-Pantoate + beta-Alanine <=> AMP + Diphosphate + Pantothenate (R02473, EC 6.3.2.1). Catalysed by pantoate--beta-alanine ligase: panC (DAMO_2309).

Further reactions
3-Aminopropanal => beta-Alanine. 3-Aminopropanal + NAD+ + H2O <=> beta-Alanine + NADH + H+ (R00904, EC 1.2.1.3). Catalysed by aldehyde dehydrogenase (NAD+): ycbD (DAMO_0152).
Pantetheine 4'-phosphate <=> Dephospho-CoA. Dephospho-CoA + H2O <=> Pantetheine 4'-phosphate + AMP (R03036, EC 3.6.1.9). Catalysed by nucleoside triphosphate diphosphatase: DAMO_0447.
CoA + Apo-[acyl-carrier protein] => Acyl-carrier protein + Adenosine 3',5'-bisphosphate. CoA + Apo-[acyl-carrier protein] <=> Adenosine 3',5'-bisphosphate + Acyl-carrier protein (R01625, EC 2.7.8.7). Catalysed by holo-[acyl-carrier protein] synthase: acpS (DAMO_1557).
Pyruvate => (S)-2-Acetolactate. (S)-2-Acetolactate + CO2 <=> 2 Pyruvate (R00226, EC 2.2.1.6). Catalysed by acetolactate synthase I/II/III large subunit: ilvI (DAMO_1361); acetolactate synthase I/III small subunit: ilvH (DAMO_1362).
(S)-2-Acetolactate => (R)-2,3-Dihydroxy-3-methylbutanoate. (R)-2,3-Dihydroxy-3-methylbutanoate + NADP+ <=> (S)-2-Acetolactate + NADPH + H+ (R04439, EC 1.1.1.86). Catalysed by ketol-acid reductoisomerase: ilvC (DAMO_1363).
(R)-2,3-Dihydroxy-3-methylbutanoate => 3-Methyl-2-oxobutanoic acid. (R)-2,3-Dihydroxy-3-methylbutanoate <=> 3-Methyl-2-oxobutanoic acid + H2O (R04441, EC 4.2.1.9). Catalysed by dihydroxy-acid dehydratase: ilvD (DAMO_3037).
3-Ureidopropionate => beta-Alanine. 3-Ureidopropionate + H2O <=> beta-Alanine + CO2 + Ammonia (R00905, EC 3.5.1.6). Catalysed by beta-ureidopropionase: DAMO_0686.
Pantetheine => Pantetheine 4'-phosphate. ATP + Pantetheine <=> ADP + Pantetheine 4'-phosphate (R02971, EC 2.7.1.33). Catalysed by type III pantothenate kinase: coaX.
N-((R)-Pantothenoyl)-L-cysteine => (R)-4'-Phosphopantothenoyl-L-cysteine. ATP + N-((R)-Pantothenoyl)-L-cysteine <=> ADP + (R)-4'-Phosphopantothenoyl-L-cysteine (R04391, EC 2.7.1.33). Catalysed by type III pantothenate kinase: coaX.

Compounds on the reference map, across all species
CoA; Pyruvate; L-Aspartate; Adenosine 3',5'-bisphosphate; L-Cysteine; beta-Alanine; Uracil; 3-Methyl-2-oxobutanoic acid; L-Valine; Acyl-carrier protein; 5,6-Dihydrouracil; (R)-Pantoate; Spermine; Pantetheine; Pantothenate; Dephospho-CoA; 2-Dehydropantoate; (R)-4-Dehydropantoate; (R)-3,3-Dimethylmalate; Pantetheine 4'-phosphate; 3-Ureidopropionate; D-4'-Phosphopantothenate; Apo-[acyl-carrier protein]; N-((R)-Pantothenoyl)-L-cysteine; (R)-2,3-Dihydroxy-3-methylbutanoate; (R)-4'-Phosphopantothenoyl-L-cysteine; 3-Aminopropanal; Pantothenol; (S)-2-Acetolactate; (R)-4-Phosphopantoate

Name of this pathway: Pantothenate and CoA biosynthesis - Candidatus Methylomirabilis oxygeniifera
KEGG pathway mox00770
Class: Metabolism > Metabolism of cofactors and vitamins

Modules complete in this genome
Valine/isoleucine biosynthesis, pyruvate => valine / 2-oxobutanoate => isoleucine (M00019)
Coenzyme A biosynthesis, pantothenate => CoA (M00120)

Related pathways
Glycolysis / Gluconeogenesis; Pyrimidine metabolism; Alanine, aspartate and glutamate metabolism; Cysteine and methionine metabolism; Arginine and proline metabolism; beta-Alanine metabolism; Propanoate metabolism
